Organism: Azospirillum lipoferum 4B. Proteins placed by automatic annotation (unreviewed entries).

Sub-pathway: (R)-lactate from methylglyoxal
Step 1 of 2: lactoylglutathione lyase (EC 4.4.1.5). Genes: gloA1 (AZOLI_1084, G7Z4M6)
  (R)-S-lactoylglutathione = methylglyoxal + glutathione [RHEA:19069]
Step 2 of 2: hydroxyacylglutathione hydrolase (EC 3.1.2.6). Genes: gloB (AZOLI_p50213, G7ZI86)
  an S-(2-hydroxyacyl)glutathione + H2O = a 2-hydroxy carboxylate + glutathione + H(+) [RHEA:21864]

Pathway: methylglyoxal degradation (secondary metabolite metabolism) in Azospirillum lipoferum 4B.
